# Polyamine metabolism > putrescine biosynthesis > plastidial/nuclear pathway > N-carbamoylputrescine amidohydrolase

Organism: Fragaria vesca
Source: MapMan bin assignment (PLAZA 5.0)

Genes assigned to this bin (1):
- FvH4_3g25110

Identifier: 8.1.1.3
Parent bin: Polyamine metabolism > putrescine biosynthesis > plastidial/nuclear pathway
